Organism: Fusarium globosum. Proteins placed by automatic annotation (unreviewed entries).

Sub-pathway: L-homocysteine from S-adenosyl-L-homocysteine
Step 1 of 1: adenosylhomocysteinase (EC 3.13.2.1). Genes: FGLOB1_14443 (A0A8H5XGR1)
  S-adenosyl-L-homocysteine + H2O = L-homocysteine + adenosine [RHEA:21708]

Pathway: L-homocysteine biosynthesis (amino-acid biosynthesis) in Fusarium globosum.
